Ethylene biosynthesis via 2-oxoglutarate in Pseudomonas putida

Class: Alkene biosynthesis. Proteins placed by automatic annotation (unreviewed entries).

Other members. Genes: KF715C_ch44910 (A0A1L7NI18), KF715C_ch44850 (A0A1L7NNN6)
